Organism: Paenibacillus selenitireducens. Proteins placed by automatic annotation (unreviewed entries).

Sub-pathway: 5-aminolevulinate from L-glutamyl-tRNA(Glu)
Step 1 of 2: glutamyl-tRNA reductase (EC 1.2.1.70). Genes: hemA (BVG16_06225, A0A1T2XKD3)
  (S)-4-amino-5-oxopentanoate + tRNA(Glu) + NADP(+) = L-glutamyl-tRNA(Glu) + NADPH + H(+) [RHEA:12344]
Step 2 of 2: glutamate-1-semialdehyde 2,1-aminomutase (EC 5.4.3.8). Genes: hemL (BVG16_19495, A0A1T2X6T7), hemL (BVG16_06255, A0A1T2XKJ1)
  (S)-4-amino-5-oxopentanoate = 5-aminolevulinate [RHEA:14265]

Sub-pathway: coproporphyrinogen-III from 5-aminolevulinate
Step 1 of 4: porphobilinogen synthase (EC 4.2.1.24). Genes: BVG16_06250 (A0A1T2XKE3)
  2 5-aminolevulinate = porphobilinogen + 2 H2O + H(+) [RHEA:24064]
Step 4 of 4: uroporphyrinogen decarboxylase (EC 4.1.1.37). Genes: hemE (BVG16_01825, A0A1T2XMQ5)
  uroporphyrinogen III + 4 H(+) = coproporphyrinogen III + 4 CO2 [RHEA:19865]

Pathway: protoporphyrin-IX biosynthesis (porphyrin-containing compound metabolism) in Paenibacillus selenitireducens.
